# Lipid metabolism > glycerolipid metabolism > phosphatidylethanolamine biosynthesis > extramitochondrial phosphatidylserine decarboxylation pathway > phosphatidylserine decarboxylase

Organism: Physcomitrium patens
Source: MapMan bin assignment (MapMan store resource 542)

Genes assigned to this bin (1):
- pp3c15_7420v3.1

Identifier: 5.2.4.2.1
Parent bin: Lipid metabolism > glycerolipid metabolism > phosphatidylethanolamine biosynthesis > extramitochondrial phosphatidylserine decarboxylation pathway
